Nucleotide interconversion in Enterococcus mundtii QU 25
Subsystem of AGORA2 Enterococcus mundtii QU 25, a genome-scale metabolic model of Enterococcus mundtii QU 25, version 2.01. It holds 53 reactions and 30 genes.

reaction | equation | compartment | EC | gene rule | PMID
2,3-Cyclic UMP 3-nucleotidohydrolase | 2,3-cyclic UMP(1-) + H2O -> 3-UMP(2-) + H+ | cytosol | 3.1.4.16 | EMQU_RS07230 | -
2,3-Cyclic CMP 3-nucleotidohydrolase | 2,3-Cyclic CMP + H2O -> 3-cmp + H+ | cytosol | 3.1.4.16 | EMQU_RS07230 | -
2,3-Cyclic AMP 3-nucleotidohydrolase | 2,3-Cyclic AMP + H2O -> 3-AMP(2-) + H+ | cytosol | 3.1.4.16 | EMQU_RS07230 | -
2,3-Cyclic GMP 3-nucleotidohydrolase | 2,3-Cyclic GMP + H2O -> 3-GMP + H+ | cytosol | 3.1.4.16 | EMQU_RS07230 | -
Adenylate Kinase | AMP + ATP <-> 2 ADP | cytosol | 2.7.4.3 | EMQU_RS00515 | -
Adenylate Cyclase | ATP -> 3,5-cyclic AMP(1-) + Diphosphate | cytosol | 4.6.1.1 | EMQU_RS12460 or EMQU_RS12460 | -
ADPribose Diphosphatase | ADPribose + H2O -> AMP + 2 H+ + alpha-D-Ribose 5-phosphate | cytosol | 3.6.1.13 | EMQU_RS02820 | -
3, 5-Bisphosphate Nucleotidase | H2O + adenosine 3,5-bismonophosphate(4-) -> AMP + phosphate | cytosol | 3.1.3.7, 3.1.3.97 | - | -
ATPcytidine 5-Phosphotransferase | ATP + Cytidine -> ADP + CMP + H+ | cytosol | 2.7.1.213, 2.7.1.48 | EMQU_RS00970 | -
cytidine kinase (GTP) | Cytidine + GTP -> CMP + GDP + H+ | cytosol | 2.7.1.213, 2.7.1.48 | EMQU_RS00970 | -
Cytidylate Kinase (CMP) | ATP + CMP <-> ADP + CDP | cytosol | 2.7.4.14, 2.7.4.25 | EMQU_RS05350 | -
Nucleoside-Diphosphate Kinase (ATP:CDP) | ATP + CDP <-> ADP + CTP | cytosol | 2.7.4.6 | EMQU_RS10580 | -
ribonucleoside-triphosphate reductase (CTP) | CTP + Reduced thioredoxin -> dCTP + H2O + Oxidized thioredoxin | cytosol | 1.17.4.2 | EMQU_RS03630 | -
Nucleoside-Diphosphate Kinase (ATP:dCDP) | ATP + dCDP <-> ADP + dCTP | cytosol | 2.7.4.6 | EMQU_RS10580 | -
Ribonucleoside-Diphosphate Reductase (CDP) | CDP + Reduced thioredoxin -> dCDP + H2O + Oxidized thioredoxin | cytosol | 1.17.4.1 | EMQU_RS11905 and EMQU_RS10420 and EMQU_RS11910 | -
Cytidylate Kinase (dCMP) | ATP + dCMP <-> ADP + dCDP | cytosol | 2.7.4.13, 2.7.4.14, 2.7.4.25 | EMQU_RS05350 | -
Deoxyadenosine Kinase | ATP + 2-deoxyadenosine -> ADP + dAMP(2-) + H+ | cytosol | 2.7.1.145, 2.7.1.74, 2.7.1.76 | (EMQU_RS10615 or EMQU_RS01185) and (EMQU_RS01185 or EMQU_RS10615) | -
ATP:AMP Phosphotransferase Ec:2.7.4.11 | ATP + dAMP(2-) <-> ADP + dADP | cytosol | 2.7.4.11 | EMQU_RS00515 | -
guanylate kinase (GMPdATP) | dATP + GMP <-> dADP + GDP | cytosol | 2.7.4.8 | EMQU_RS13405 or EMQU_RS07010 | -
Nucleoside-Diphosphate Kinase (ATP:dADP) | ATP + dADP <-> ADP + dATP | cytosol | 2.7.4.6 | EMQU_RS10580 | -
Deoxyuridine Kinase (ATP:Deoxyuridine) | ATP + Deoxyuridine -> ADP + dUMP + H+ | cytosol | 2.7.1.145, 2.7.1.21 | EMQU_RS11460 | -
Thymidylate Synthase | dUMP + 5,10-Methylenetetrahydrofolate -> 7,8-Dihydrofolate + dTMP | cytosol | 2.1.1.45 | EMQU_RS05420 | -
DTMP Kinase | ATP + dTMP -> ADP + dTDP | cytosol | 2.7.4.12, 2.7.4.13, 2.7.4.9 | EMQU_RS03575 | -
Nucleoside-Diphosphate Kinase (ATP:dTDP) | ATP + dTDP <-> ADP + dTTP | cytosol | 2.7.4.6 | EMQU_RS10580 | -
Deoxyuridine Phosphorylase | Deoxyuridine + phosphate <-> 2-Deoxy-D-ribose 1-phosphate + uracil | cytosol | 2.4.2.1, 2.4.2.2, 2.4.2.3, 2.4.2.4 | (EMQU_RS09160 or EMQU_RS00350 or EMQU_RS00345) or EMQU_RS00305 | -
Nucleoside-Diphosphate Kinase (ATP:GDP) | ATP + GDP <-> ADP + GTP | cytosol | 2.7.4.6 | EMQU_RS10580 | -
Nucleoside-Diphosphate Kinase (ATP:UDP) | ATP + UDP <-> ADP + UTP | cytosol | 2.7.4.6 | EMQU_RS10580 | -
CTP Synthase (NH3) | ATP + Ammonium + UTP -> ADP + CTP + 2 H+ + phosphate | cytosol | 6.3.4.2 | EMQU_RS03505 | -
UTPcytidine 5-phosphotransferase | Cytidine + UTP -> CMP + H+ + UDP | cytosol | 2.7.1.48 | EMQU_RS00970 | -
ribonucleoside-triphosphate reductase (UTP) | Reduced thioredoxin + UTP -> dUTP + H2O + Oxidized thioredoxin | cytosol | 1.17.4.2 | EMQU_RS03630 | -
Nucleoside-Diphosphate Kinase (ATP:dUDP) | ATP + dUDP <-> ADP + dUTP | cytosol | 2.7.4.6 | EMQU_RS10580 | -
Purine-Nucleoside Phosphorylase (Adenosine) | Adenosine + phosphate <-> Adenine + alpha-D-Ribose 1-phosphate | cytosol | 2.4.2.1 | EMQU_RS00345 or EMQU_RS00350 or EMQU_RS09160 | -
adenine deaminase | Adenine + H2O + H+ -> Hypoxanthine + Ammonium | cytosol | 3.5.4.2 | EMQU_RS12350 or EMQU_RS12770 | -
Purine-Nucleoside Phosphorylase (Xanthosine) | phosphate + xanthosine <-> alpha-D-Ribose 1-phosphate + Xanthine | cytosol | 2.4.2.-, 2.4.2.1 | EMQU_RS00350 or EMQU_RS00345 or EMQU_RS09160 | -
Ribonucleoside-Diphosphate Reductase (ADP) | ADP + Reduced thioredoxin -> dADP + H2O + Oxidized thioredoxin | cytosol | 1.17.4.1 | EMQU_RS11910 and EMQU_RS10420 and EMQU_RS11905 | -
Ribonucleoside-Diphosphate Reductase (GDP) | GDP + Reduced thioredoxin -> dGDP + H2O + Oxidized thioredoxin | cytosol | 1.17.4.1 | EMQU_RS11910 and EMQU_RS10420 and EMQU_RS11905 | -
Deoxyguanylate Kinase (dGMP:ATP) | ATP + dGMP <-> ADP + dGDP | cytosol | 2.7.4.12, 2.7.4.13, 2.7.4.8 | EMQU_RS07010 or EMQU_RS13405 | -
Nucleoside-Diphosphate Kinase (ATP:dGDP) | ATP + dGDP <-> ADP + dGTP | cytosol | 2.7.4.6 | EMQU_RS10580 | -
Nucleoside triphosphate tripolyhydrolase | dGTP + H2O -> Deoxyguanosine + triphosphate(5-) | cytosol | 3.1.5.1 | EMQU_RS09885 | -
ATP:Deoxyguanosine 5-Phosphotransferase | ATP + Deoxyguanosine -> ADP + dGMP + H+ | cytosol | 2.7.1.113 | (EMQU_RS10615 or EMQU_RS01185) and (EMQU_RS10615 or EMQU_RS01185) | -
adenylate kinase (Inorganic triphosphate) | AMP + triphosphate(5-) <-> ADP + Diphosphate | cytosol | 2.7.4.3 | EMQU_RS00515 | -
Ribonucleoside-Diphosphate Reductase (UDP) | Reduced thioredoxin + UDP -> dUDP + H2O + Oxidized thioredoxin | cytosol | 1.17.4.1 | EMQU_RS10420 and EMQU_RS11910 and EMQU_RS11905 | -
ribonucleoside-triphosphate reductase (ATP) | ATP + Reduced thioredoxin -> dATP + H2O + Oxidized thioredoxin | cytosol | 1.17.4.2 | EMQU_RS03630 | -
ribonucleoside-triphosphate reductase (GTP) | GTP + Reduced thioredoxin -> dGTP + H2O + Oxidized thioredoxin | cytosol | 1.17.4.2 | EMQU_RS03630 | -
Thymidine Kinase (ATP:Thymidine) | ATP + Thymidine -> ADP + dTMP + H+ | cytosol | 2.7.1.145, 2.7.1.21 | EMQU_RS11460 | -
uridylate kinase (UMP) | ATP + UMP -> ADP + UDP | cytosol | 2.7.4.22 | - | -
Adenylosuccinate Synthase | L-aspartate + GTP + IMP -> N6-(1,2-Dicarboxyethyl)-AMP + GDP + 2 H+ + phosphate | cytosol | 6.3.4.4 | EMQU_RS00065 | -
ITPcytidine 5-phosphotransferase | Cytidine + ITP(3-) -> CMP + H+ + IDP(3-) | cytosol | 2.7.4.14 | EMQU_RS05350 | -
Nucleoside-Diphosphate Kinase (ATP:IDP) | ATP + IDP(3-) <-> ADP + ITP(3-) | cytosol | 2.7.4.6 | EMQU_RS10580 | -
Guanylate Kinase (GMP:ATP) | ATP + GMP <-> ADP + GDP | cytosol | 2.7.4.8 | EMQU_RS13405 or EMQU_RS07010 | -
GMP Reductase | GMP + 2 H+ + NADPH -> IMP + NADP+ + Ammonium | cytosol | 1.7.1.7 | EMQU_RS05835 | -
IMP Dehydrogenase | H2O + IMP + NAD+ -> H+ + NADH + Xanthosine 5-phosphate | cytosol | 1.1.1.205 | EMQU_RS14115 | -
GMP Synthase | ATP + L-glutamine + H2O + Xanthosine 5-phosphate -> AMP + L-glutamate + GMP + 2 H+ + Diphosphate | cytosol | 6.3.5.2 | EMQU_RS00280 | -